EMBL GEMs Desulfurobacterium indicum K6013: Methionine Metabolism
Organism: Desulfurobacterium indicum K6013
4 reactions and 3 genes.
The model file names no subsystems; reactions are grouped by the subsystem or pathway that their identifiers have in BiGG, VMH, KEGG or MetaCyc, so a group may be only a fragment of its pathway.

1. Adenosylhomocysteinase (AHCi), EC 3.3.1.1
   S-Adenosyl-L-homocysteine + H2O ⇌ Adenosine + L-Homocysteine  (cytosol)
   Genes: WP_076712261.1

2. Methionine synthase (METS), EC 2.1.1.13
   5-Methyltetrahydrofolate + L-Homocysteine → H+ + L-Methionine + 5,6,7,8-Tetrahydrofolate  (cytosol)
   Genes: WP_076712788.1

3. Methionine adenosyltransferase (METAT), EC 2.5.1.6
   ATP + H2O + L-Methionine → S-Adenosyl-L-methionine + Phosphate + Diphosphate  (cytosol)
   Genes: WP_076712734.1

4. Cytosine 5 methyltransferase (CYTOM), EC 2.1.1.37
   S-Adenosyl-L-methionine + Cytosine ⇌ S-Adenosyl-L-homocysteine + H+ + 5-Methylcytosine  (cytosol)

Genes: WP_076712261.1, WP_076712734.1, WP_076712788.1